Glutamine biosynthesis in Tepidimonas taiwanensis LMG 22826

Genome GCF_020162115.1 (Betaproteobacteria); 6 of 6 orthologous groups present.

- GdhA, Glutamate dehydrogenase (COG0334; EC 1.4.1.2;EC 1.4.1.4): LCC91_RS06425 (WP_043699135.1, 434 aa)
- GlnA, Glutamine synthetase (COG0174; EC 6.3.1.2): LCC91_RS07510 (WP_043700619.1, 471 aa), LCC91_RS12185 (WP_043699334.1, 456 aa), LCC91_RS13705 (WP_052231572.1, 450 aa)
- GltB1, Glutamate synthase domain 1 (COG0067; EC 1.4.1.13): LCC91_RS10175 (WP_043703669.1, 1591 aa)
- GltB2, Glutamate synthase domain 2 (COG0069; EC 1.4.1.13): LCC91_RS10175 (WP_043703669.1, 1591 aa)
- GltB3, Glutamate synthase domain 3 (COG0070; EC 1.4.1.13): LCC91_RS10175 (WP_043703669.1, 1591 aa)
- GltD, NADPH-dependent glutamate synthase small chain (COG0493; EC 1.4.1.13): LCC91_RS10170 (WP_043703670.1, 488 aa)
